External stimuli response > pathogen > effector-triggered immunity (ETI) network > RIN4-RPM1 immune signalling > RPM1-interacting factor (RIN4)
Lactuca sativa, MapMan bin assignment (PLAZA 5.0)

Identifier: 26.9.2.2.2
Parent bin: External stimuli response > pathogen > effector-triggered immunity (ETI) network > RIN4-RPM1 immune signalling

Genes assigned to this bin (4):
- Lsat_1_v5_gn_4_62941
- Lsat_1_v5_gn_2_46760
- Lsat_1_v5_gn_6_60701
- Lsat_1_v5_gn_9_15261
